Gut microbiome atlas model msp_0972: Vitamin B6 metabolism
Organism: unclassified Prevotellaceae (metagenomic species pangenome msp_0972)
7 reactions.
The model file names no subsystems; reactions are grouped by the subsystem or pathway that their identifiers have in BiGG, VMH, KEGG or MetaCyc, so a group may be only a fragment of its pathway.

1. ATP:pyridoxal 5'-phosphotransferase (rxn00124), EC 2.7.1.35
   ATP + Pyridoxal -> ADP + Pyridoxal phosphate  (cytosol)

2. 4-phospho-D-erythronate:NAD+ 2-oxidoreductase (rxn02939), EC 1.1.1.290
   NAD + 4-Phosphoerythronate <-> NADH + H+ + 2-Oxo-3-hydroxy-4-phosphobutanoate  (cytosol)

3. O-Phospho-4-hydroxy-L-threonine:2-oxoglutarate aminotransferase (rxn03445), EC 2.6.1.52
   2-Oxoglutarate + 4-(Phosphonooxy)-threonine <-> L-Glutamate + 2-Oxo-3-hydroxy-4-phosphobutanoate  (cytosol)

4. O-Phospho-4-hydroxy-L-threonine phospho-lyase (adding water) (rxn03446), EC 4.2.3.1
   H2O + 4-(Phosphonooxy)-threonine -> Phosphate + H+ + 4-Hydroxy-L-threonine  (cytosol)

5. NAD-dependent threonine 4-phosphate dehydrogenase (rxn03951), EC 1.1.1.262
   NAD + 4-(Phosphonooxy)-threonine <-> NADH + H+ + 2-Amino-3-oxo-4-phosphonooxybutyrate  (cytosol)

6. rxn05116
   H+ + 2-Amino-3-oxo-4-phosphonooxybutyrate -> CO2 + 3-Amino-2-oxopropyl phosphate  (cytosol)

7. pyridoxine 5'-phosphate synthase (rxn04070), EC 2.6.99.2
   1-deoxy-D-xylulose5-phosphate + 3-Amino-2-oxopropyl phosphate -> 2 H2O + Phosphate + 2 H+ + Pyridoxine phosphate  (cytosol)